ascorbate glutathione cycle in Chlorella ohadii
Subsystem of Chlorella Ohadii GEM (fayazsoleymani/c_ohadii_GEM), a genome-scale metabolic model of Chlorella ohadii. It holds 3 reactions and 4 genes.

1. L-ascorbate peroxidase (RXN-3521)
   2 L-ascorbate + 2 H+ + hydrogen peroxide -> 2 monodehydroascorbate radical + 2 H2O  (thylakoidPlastid)
   Genes: KAI7836016.1

2. dehydroascorbate reductase (1.8.5.1-RXN), EC 1.8.5.1
   L-dehydro-ascorbate + 2 glutathione -> H+ + L-ascorbate + glutathione disulfide  (endoplasmicReticulum)
   Genes: KAI7845993.1 or KAI7840070.1 or KAI7840866.1

3. L-ascorbate peroxidase (RXN-3523)
   2 monodehydroascorbate radical -> H+ + L-ascorbate + L-dehydro-ascorbate  (cytoplasm)

Genes: KAI7836016.1, KAI7845993.1, KAI7840070.1, KAI7840866.1